Pathway: Homologous recombination - Draconibacterium orientale
KEGG pathway dori03440
Organism: Draconibacterium orientale (Prokaryotes > Bacteria > Bacteroidota > Draconibacterium)
The steps and any description are KEGG's general ones. This genome's genes are matched to them by orthology.
Class: Genetic Information Processing > Replication and repair

[Genes]
* FH5T_04590: polynucleotide phosphorylase [K00962; EC 2.7.7.8]
* FH5T_10350: Holliday junction resolvase [K01159; EC 3.1.21.10]
* FH5T_12530: DNA helicase [K02314; EC 5.6.2.3]
* FH5T_09300: DNA primase [K02316; EC 2.7.7.101]
* FH5T_06525: DNA polymerase I [K02335; EC 2.7.7.7]
* FH5T_04840: DNA polymerase III subunit alpha [K02337; EC 2.7.7.7]
* FH5T_18860: DNA polymerase III subunit alpha [K02337; EC 2.7.7.7]
* FH5T_03005: DNA polymerase III subunit beta [K02338; EC 2.7.7.7]
* FH5T_21765: DNA polymerase III subunit delta [K02340; EC 2.7.7.7]
* FH5T_08780: DNA polymerase III subunit delta [K02341; EC 2.7.7.7]
* FH5T_01870: DNA polymerase III subunit epsilon [K02342; EC 2.7.7.7]
* FH5T_03000: DNA polymerase III subunit epsilon [K02342; EC 2.7.7.7]
* FH5T_11010: DNA polymerase III [K02342; EC 2.7.7.7]
* FH5T_16030: exonuclease [K02342; EC 2.7.7.7]
* FH5T_20920: DNA topoisomerase III [K03169; EC 5.6.2.1]
* FH5T_07840: ATP-dependent DNA helicase RuvB [K03551; EC 5.6.2.4]
* FH5T_13795: recombination protein RecA [K03553]
* FH5T_10965: regulatory protein [K03565]
* FH5T_08390: DNA repair protein RecO (recombination protein O) [K03584]
* FH5T_20100: DNA replication and repair protein RecF [K03629]
* FH5T_17560: DNA repair protein RecN (Recombination protein N) [K03631]
* FH5T_00385: ATP-dependent DNA helicase RecQ [K03654; EC 5.6.2.4]
* FH5T_09115: ATP-dependent DNA helicase [K03655; EC 5.6.2.4]
* FH5T_14240: transcriptional regulator [K03655; EC 5.6.2.4]
* FH5T_16055: transcriptional regulator [K03655; EC 5.6.2.4]
* FH5T_12665: ATP-dependent DNA helicase [K03657; EC 5.6.2.4]
* FH5T_16040: DNA helicase [K03657; EC 5.6.2.4]
* FH5T_09560: primosomal protein N' [K04066; EC 5.6.2.4]
* FH5T_21740: recombination protein RecR [K06187]
* FH5T_10795: single-stranded-DNA-specific exonuclease [K07462; EC 3.1.-.-]
